Organism: Salegentibacter mishustinae. Proteins placed by automatic annotation (unreviewed entries).

Other members. Genes: APR42_14170 (A0A0Q9ZCE9), APR42_04285 (A0A0Q9ZJ32)

Pathway: UDP-alpha-D-xylose biosynthesis (nucleotide-sugar biosynthesis) in Salegentibacter mishustinae.
